# Lipid metabolism > phytosterol biosynthesis > plant sterol pathway > sterol delta7 reductase

Organism: Vaccinium macrocarpon
Source: MapMan bin assignment (PLAZA 5.0)

Genes assigned to this bin (1):
- vmacro17056

Identifier: 5.5.1.6
Parent bin: Lipid metabolism > phytosterol biosynthesis > plant sterol pathway
